tRNA modification in Bartonella quintana Toulouse

Genome GCF_000046685.1 (Alphaproteobacteria); 25 of 67 orthologous groups present.

- DusA, tRNA-dihydrouridine synthase (COG0042; EC 1.3.1.91): BQ_RS03240 (WP_011179402.1, 326 aa)
- MiaA, tRNA A37 N6-isopentenylltransferase MiaA (COG0324; EC 2.5.1.75): BQ_RS04265 (WP_011179578.1, 295 aa)
- MiaB, tRNA A37 methylthiotransferase MiaB (COG0621; EC 2.8.4.3): BQ_RS01080 (WP_011179032.1, 458 aa), BQ_RS06720 (WP_011179961.1, 427 aa)
- TsaB, tRNA A37 threonylcarbamoyladenosine modification protein TsaB (COG1214): BQ_RS01090 (WP_011179034.1, 227 aa)
- TsaC, tRNA A37 threonylcarbamoyladenosine synthetase subunit TsaC/SUA5/YrdC (COG0009; EC 2.7.7.87): BQ_RS01730 (WP_011179137.1, 320 aa)
- TsaD, tRNA A37 threonylcarbamoyltransferase TsaD (COG0533; EC 2.3.1.234): BQ_RS06465 (WP_011179922.1, 364 aa)
- TsaE, tRNA A37 threonylcarbamoyladenosine biosynthesis protein TsaE (COG0802): BQ_RS00140 (WP_011178863.1, 500 aa)
- TrmB, tRNA G46 N7-methylase TrmB (COG0220; EC 2.1.1.33): BQ_RS01045 (WP_011179025.1, 233 aa)
- TrmD, tRNA G37 N-methylase TrmD (COG0336; EC 2.1.1.228): BQ_RS06345 (WP_011179899.1, 232 aa)
- MnmA, tRNA U34 2-thiouridine synthase MnmA/TrmU, contains the PP-loop ATPase domain (COG0482; EC 2.8.1.13): BQ_RS04670 (WP_011179648.1, 408 aa)
- MnmE, tRNA U34 5-carboxymethylaminomethyl modifying GTPase MnmE/TrmE (COG0486): BQ_RS06760 (WP_011179969.1, 436 aa)
- MnmG, tRNA U34 5-carboxymethylaminomethyl modifying enzyme MnmG/GidA (COG0445): BQ_RS06755 (WP_011179968.1, 622 aa)
- PcnB, tRNA nucleotidyltransferase/poly(A) polymerase (COG0617; EC 2.7.7.72): BQ_RS04630 (WP_011179641.1, 417 aa)
- SpoU, tRNA G18 (ribose-2'-O)-methylase SpoU (COG0566; EC 2.1.1.34): BQ_RS00050 (WP_034449688.1, 273 aa), BQ_RS03590 (WP_034449344.1, 276 aa)
- TadA, tRNA(Arg) A34 adenosine deaminase TadA (COG0590; EC 3.5.4.33): BQ_RS01240 (WP_011179059.1, 148 aa)
- RluF, tRNA(Tyr)-35 pseudouridylate synthase RluF (COG1187): BQ_RS01245 (WP_011179060.1, 467 aa)
- TilS, tRNA(Ile)-lysidine synthase TilS/MesJ or tRNA-C32 2-thiocytidine synthase TtcA (COG0037; EC 6.3.4.19;EC 2.8.1.-): BQ_RS05840 (WP_011179810.1, 476 aa)
- Trm4, tRNA-C34 or C48 C5-methylase Trm4/Trm9 (COG0144; EC:2.1.1.229;EC 2.1.1.-): BQ_RS00855 (WP_011178988.1, 428 aa), BQ_RS06405 (WP_172452988.1, 461 aa)
- Trm7, tRNA-C32/G34 (ribose-2'-O)-methylase Trm7 (COG0293; EC 2.1.1.205): BQ_RS00725 (WP_011178966.1, 241 aa)
- TrmJ, tRNA-C32,U32 (ribose-2'-O)-methylase TrmJ or a related methyltransferase (COG0565; EC 2.1.1.200): BQ_RS03100 (WP_011179375.1, 278 aa)
- CmoM, tRNA-U34 5-carboxymethoxyuridine methylase CmoM (COG2227; EC:2.1.1.-): BQ_RS01515 (WP_011179102.1, 247 aa)
- TapT, tRNA-U47 aminocarboxypropyltransferase TapT (COG1187; EC:2.5.1.25): BQ_RS01245 (WP_011179060.1, 467 aa)
- TrmL, tRNA(Leu) C34 or U34 (ribose-2'-O)-methylase TrmL, contains SPOUT domain (COG0219; EC 2.1.1.207): BQ_RS04625 (WP_011179640.1, 157 aa)
- TrmN6, tRNA1(Val) A37 N6-methylase TrmN6 (COG4123; EC 2.1.1.223): BQ_RS01600 (WP_011179117.1, 263 aa)
- TruA, tRNA-U38,U39,U40 pseudouridine synthase TruA (COG0101; EC 5.4.99.12): BQ_RS00340 (WP_011178901.1, 247 aa)
Not found in this genome: MiaE (COG4445), TcdA (COG1179), Bud32 (COG3642), Pcc1 (COG2892), Trm11 (COG1041), MnmC (COG4121), QueA (COG0809), QueC (COG0603), QueD (COG0720), QueE (COG0602), QueFC (COG0780), QueG (COG1600), CCA1 (COG1746), Cgi121 (COG1617), Gcd14 (COG2519), Pus10 (COG1258), SEN2 (COG1676), SelU (COG2603), Tan1 (COG1818), Tgt (COG0343), Thg1 (COG4021), TiaS (COG1571), TmcA (COG1444), TmcAL (COG1323), Trl1 (COG5324), Trm5 (COG2520), TrmA (COG2265), TrmFO (COG1206), Dcm (COG0270), CmoB (COG0500), TrmK (COG2384), TrmO (COG1720), TrmR (COG4122), TrmY (COG1901), Trm1 (COG1867), Trm10 (COG2419), Trm14 (COG0116), TruB (COG0130), TruD (COG0585), Tyw1 (COG0731), Tyw3 (COG1590),  (COG2117)
